Phosphatidylethanolamine biosynthesis in Vespula pensylvanica

Class: Phospholipid metabolism. Proteins placed by automatic annotation (unreviewed entries).

Sub-pathway: phosphatidylethanolamine from CDP-diacylglycerol
Step 2 of 2: phosphatidylserine decarboxylase (EC 4.1.1.65). Genes: H0235_004453 (A0A834P7J8)
  a 1,2-diacyl-sn-glycero-3-phospho-L-serine + H(+) = a 1,2-diacyl-sn-glycero-3-phosphoethanolamine + CO2 [RHEA:20828]
